One subsystem of EMBL GEMs Pedobacter arcticus A12, a genome-scale metabolic model of Pedobacter arcticus A12: 29 reactions and 14 genes.
The model file names no subsystems; reactions are grouped by the subsystem or pathway that their identifiers have in BiGG, VMH, KEGG or MetaCyc, so a group may be only a fragment of its pathway.

1. Chloride transport out via proton antiport (2:1) (periplasm)
   H+ [cytosol] + 2 Chloride [periplasm] → 2 Chloride [cytosol] + H+ [periplasm]
   Genes: WP_017258702.1

2. Fe-enterobactin transport via ABC system (periplasm), EC 3.6.3.34
   ATP [cytosol] + H2O [cytosol] + Fe-enterobactin [periplasm] → ADP [cytosol] + Fe-enterobactin [cytosol] + H+ [cytosol] + Phosphate [cytosol]

3. Fe-enterobactin reduction (Fe(III)-unloading)
   2 Fe-enterobactin + Reduced riboflavin → 2 Enterochelin + 2 Fe2+ + 2 H+ + Riboflavin  (cytosol)

4. Iron (Fe+2) transport out via proton antiport (periplasm)
   Fe2+ [cytosol] + H+ [periplasm] → H+ [cytosol] + Fe2+ [periplasm]
   Genes: WP_026063293.1

5. Iron (II) transport via ABC system (periplasm)
   ATP [cytosol] + H2O [cytosol] + Fe2+ [periplasm] → ADP [cytosol] + Fe2+ [cytosol] + H+ [cytosol] + Phosphate [cytosol]
   Genes: WP_017259754.1 or WP_017260080.1

6. Enterochelin transport (secretion periplasm)
   Enterochelin [periplasm] + H+ [periplasm] → H+ [cytosol] + Enterochelin [extracellular space]
   Genes: WP_017258542.1

7. Potassium transport in via proton symport (periplasm)
   H+ [periplasm] + Potassium [periplasm] → H+ [cytosol] + Potassium [cytosol]
   Genes: WP_017259370.1

8. Magnesium (+2) transport in via diffusion
   Magnesium [periplasm] → Magnesium [cytosol]
   Genes: WP_017257587.1

9. Magnesium (Mg+2) ABC transporter (ubtake, periplasm), EC 3.6.3.2
   ATP [cytosol] + H2O [cytosol] + Magnesium [periplasm] → ADP [cytosol] + H+ [cytosol] + Magnesium [cytosol] + Phosphate [cytosol]
   Genes: WP_017258721.1 or WP_017258808.1

10. Manganese (Mn+2) transport out via proton antiport (periplasm)
   Mn2+ [cytosol] + H+ [periplasm] → H+ [cytosol] + Mn2+ [periplasm]
   Genes: WP_026063293.1

11. Sodium proton antiporter (H:NA is 2) (periplasm)
   Sodium [cytosol] + 2 H+ [periplasm] → 2 H+ [cytosol] + Sodium [periplasm]
   Genes: WP_017258566.1

12. Ammonia reversible transport (periplasm)
   Ammonium [periplasm] ⇌ Ammonium [cytosol]
   Genes: WP_017259230.1 (can also be spontaneous)

13. Salmochelin s2 Fe III import
   H+ [periplasm] + Salmochelin-S2-Fe-III [extracellular space] → H+ [cytosol] + Salmochelin-S2-Fe-III [periplasm]
   Genes: WP_085997929.1

14. Salmochelin s2 Fe III transport via ABC system periplasm
   ATP [cytosol] + H2O [cytosol] + Salmochelin-S2-Fe-III [periplasm] → ADP [cytosol] + H+ [cytosol] + Phosphate [cytosol] + Salmochelin-S2-Fe-III [cytosol]

15. Salmochelin s2 Fe III reduction and offloading
   Reduced riboflavin + 2 Salmochelin-S2-Fe-III → 2 Fe2+ + 2 H+ + Riboflavin + 2 Salmochelin-S2  (cytosol)

16. Salmochelin s2 hydrolase
   H2O + Salmochelin-S2 → Salmochelin-S1 + Salmochelin-SX  (cytosol)

17. Salmochelin s1 hydrolase
   H2O + Salmochelin-S1 → 2,3-dihydroxybenzoylserine + Salmochelin-SX  (cytosol)

18. Sulfate transport in via proton symport (periplasm to cytoplasm)
   H+ [periplasm] + Sulfate [periplasm] → H+ [cytosol] + Sulfate [cytosol]

19. Cadmium (Cd+2) transport out via proton antiport (periplasm)
   Cadmium [cytosol] + H+ [periplasm] → H+ [cytosol] + Cadmium [periplasm]
   Genes: WP_026063293.1

20. Cadmium (+2) transport in via permease (no H+)
   Cadmium [periplasm] → Cadmium [cytosol]

21. Cobalt (Co+2) transport out via proton antiport (periplasm)
   Co2+ [cytosol] + H+ [periplasm] → H+ [cytosol] + Co2+ [periplasm]
   Genes: WP_026063293.1

22. Cobalt transport in via permease (no H+)
   Co2+ [periplasm] → Co2+ [cytosol]
   Genes: WP_017257587.1

23. Copper (Cu+2) ABC transporter (periplasm), EC 3.6.3.4
   ATP [cytosol] + Cu2+ [cytosol] + H2O [cytosol] → ADP [cytosol] + H+ [cytosol] + Phosphate [cytosol] + Cu2+ [periplasm]
   Genes: WP_017258309.1

24. Copper transport in via permease (no H+)
   Cu2+ [periplasm] → Cu2+ [cytosol]

25. Nickle (Ni+2) transport out via proton antiport (periplasm)
   Nickel [cytosol] + H+ [periplasm] → H+ [cytosol] + Nickel [periplasm]
   Genes: WP_026063293.1

26. Nickel (+2) transport in via permease (no H+)
   Nickel [periplasm] → Nickel [cytosol]
   Genes: WP_017257587.1

27. Zinc (Zn+2) ABC transporter, efflux (periplasm), EC 3.6.3.5
   ATP [cytosol] + H2O [cytosol] + Zinc [cytosol] → ADP [cytosol] + H+ [cytosol] + Phosphate [cytosol] + Zinc [periplasm]
   Genes: WP_017259564.1

28. Zinc transport in via permease (no H+)
   Zinc [periplasm] → Zinc [cytosol]

29. Zinc (Zn+2) transport out via proton antiport (periplasm)
   Zinc [cytosol] + H+ [periplasm] → H+ [cytosol] + Zinc [periplasm]
   Genes: WP_026063293.1

Genes: WP_026063293.1, WP_017258702.1, WP_017257587.1, WP_017258309.1, WP_017259754.1, WP_017260080.1, WP_017258542.1, WP_017259370.1, WP_017258721.1, WP_017258808.1, WP_017258566.1, WP_017259230.1, WP_085997929.1, WP_017259564.1

Subsystem: Inorganic Ion Transport and Metabolism